Oxidative Phosphorylation in Gordonia neofelifaecis NRRL B 59395
Subsystem of EMBL GEMs Gordonia neofelifaecis NRRL B 59395, a genome-scale metabolic model of Gordonia neofelifaecis NRRL B 59395. It holds 15 reactions and 28 genes.
The model file names no subsystems; reactions are grouped by the subsystem or pathway that their identifiers have in BiGG, VMH, KEGG or MetaCyc, so a group may be only a fragment of its pathway.

reaction | equation | compartment | EC | gene rule | PMID
CYO1b | 0.5 O2 + 2 Ferrocytochrome c C42H53FeN8O6S2 → H2O + 2 Ferricytochrome c | cytosol | - | WP_009678186.1 and WP_009678492.1 and WP_040517302.1 and WP_040517819.1 | -
CYTBD: Cytochrome oxidase bd (ubiquinol-8: 2 protons) | 2 H+ [cytosol] + 0.5 O2 [cytosol] + Ubiquinol-8 [cytosol] → H2O [cytosol] + Ubiquinone-8 [cytosol] + 2 H+ [extracellular space] | several | - | WP_009680476.1 and WP_009680477.1 and WP_009680478.1 and WP_040518682.1 | -
L_LACD2: L-Lactate dehydrogenase (ubiquinone) | L-Lactate + Ubiquinone-8 → Pyruvate + Ubiquinol-8 | cytosol | 1.1.2.3 | WP_009678347.1 or WP_009679546.1 | -
POX: Pyruvate oxidase | H2O + Pyruvate + Ubiquinone-8 → Acetate + CO2 + Ubiquinol-8 | cytosol | - | WP_009679496.1 | -
NADH5: NADH dehydrogenase (ubiquinone-8 ) | H+ + Nicotinamide adenine dinucleotide - reduced + Ubiquinone-8 → Nicotinamide adenine dinucleotide + Ubiquinol-8 | cytosol | - | WP_009678692.1 or WP_009680890.1 | -
NADPHQR2: NADPH Quinone Reductase (Ubiquinone-8) | H+ + Nicotinamide adenine dinucleotide phosphate - reduced + Ubiquinone-8 → Nicotinamide adenine dinucleotide phosphate + Ubiquinol-8 | cytosol | - | WP_009679818.1 or WP_009680642.1 | -
NADTRHD: NAD transhydrogenase | Nicotinamide adenine dinucleotide + Nicotinamide adenine dinucleotide phosphate - reduced → Nicotinamide adenine dinucleotide - reduced + Nicotinamide adenine dinucleotide phosphate | cytosol | 1.6.1.3 | WP_009679560.1 and WP_009679561.1 | -
NO3R1: Nitrate reductase (Ubiquinol-8) | 2 H+ [cytosol] + Nitrate [cytosol] + Ubiquinol-8 [cytosol] → H2O [cytosol] + Nitrite [cytosol] + Ubiquinone-8 [cytosol] + 2 H+ [extracellular space] | several | - | WP_009679172.1 and WP_009679173.1 and WP_009679174.1 and WP_009679175.1 | -
NTRIR2x: Nitrite Reductase (NADH) | 5 H+ + 3 Nicotinamide adenine dinucleotide - reduced + Nitrite → 2 H2O + 3 Nicotinamide adenine dinucleotide + Ammonium | cytosol | 1.7.1.4 | WP_009677598.1 and WP_009678769.1 and WP_009678770.1 | -
QRr | H+ + Nicotinamide adenine dinucleotide phosphate - reduced + Ubiquinone → Nicotinamide adenine dinucleotide phosphate + Ubiquinol | cytosol | - | WP_009680945.1 | -
THD2: NAD(P) transhydrogenase | Nicotinamide adenine dinucleotide - reduced [cytosol] + Nicotinamide adenine dinucleotide phosphate [cytosol] + 2 H+ [extracellular space] → 2 H+ [cytosol] + Nicotinamide adenine dinucleotide [cytosol] + Nicotinamide adenine dinucleotide phosphate - reduced [cytosol] | several | 1.6.1.1 | WP_009679560.1 and WP_009679561.1 | -
THD2pp: NAD(P) transhydrogenase (periplasm) | Nicotinamide adenine dinucleotide - reduced [cytosol] + Nicotinamide adenine dinucleotide phosphate [cytosol] + 2 H+ [periplasm] → 2 H+ [cytosol] + Nicotinamide adenine dinucleotide [cytosol] + Nicotinamide adenine dinucleotide phosphate - reduced [cytosol] | several | 1.6.1.1 | WP_009679560.1 and WP_009679561.1 | -
TRDR: Thioredoxin reductase (NADPH) | H+ + Nicotinamide adenine dinucleotide phosphate - reduced + Oxidized thioredoxin → Nicotinamide adenine dinucleotide phosphate + Reduced thioredoxin | cytosol | 1.8.1.9 | WP_009678207.1 or WP_009678466.1 or WP_009679849.1 | -
L_LACD3: L-Lactate dehydrogenase (menaquinone) | L-Lactate + Menaquinone 8 → Menaquinol 8 + Pyruvate | cytosol | 1.1.2.3 | WP_009678347.1 or WP_009679546.1 | -
NO3R2: Nitrate reductase (Menaquinol-8) | 2 H+ [cytosol] + Menaquinol 8 [cytosol] + Nitrate [cytosol] → H2O [cytosol] + Menaquinone 8 [cytosol] + Nitrite [cytosol] + 2 H+ [extracellular space] | several | - | WP_009679172.1 and WP_009679173.1 and WP_009679174.1 and WP_009679175.1 | -

Genes: WP_009678186.1, WP_009678492.1, WP_040517302.1, WP_040517819.1, WP_009680476.1, WP_009680477.1, WP_009680478.1, WP_040518682.1, WP_009678347.1, WP_009679546.1, WP_009678692.1, WP_009680890.1, WP_009679818.1, WP_009680642.1, WP_009679560.1, WP_009679561.1, WP_009679172.1, WP_009679173.1, WP_009679174.1, WP_009679175.1, WP_009677598.1, WP_009678769.1, WP_009678770.1, WP_009679496.1, WP_009680945.1, WP_009678207.1, WP_009678466.1, WP_009679849.1